Pathway: Polyketide sugar unit biosynthesis - Terrisporobacter hibernicus
KEGG pathway tem00523
Organism: Terrisporobacter hibernicus (Prokaryotes > Bacteria > Clostridia > Terrisporobacter)
Genes are placed on KEGG's reference pathway by orthology. The organism may not use every step.
Only part of this genome's gene assignments is listed here.
Class: Metabolism > Metabolism of terpenoids and polyketides

dTDP-L-Rha biosynthesis, Glc-1P => dTDP-L-Rha (module M00793, partly present)
(1) D-Glucose 1-phosphate => dTDP-glucose. dTTP + D-Glucose 1-phosphate <=> Diphosphate + dTDP-glucose (R02328, EC 2.7.7.24). Catalysed by glucose-1-phosphate thymidylyltransferase: rfbA (JW646_03690).
(2) dTDP-glucose => dTDP-4-oxo-6-deoxy-D-glucose. dTDP-glucose <=> dTDP-4-oxo-6-deoxy-D-glucose + H2O (R06513, EC 4.2.1.46). Catalysed by dTDP-glucose 4,6-dehydratase: rfbB (JW646_03685).
(3) dTDP-4-oxo-6-deoxy-D-glucose => dTDP-4-dehydro-beta-L-rhamnose. Reaction R06514.
(4) dTDP-4-dehydro-beta-L-rhamnose => dTDP-L-rhamnose. Reaction R02777.
